Exchange and demand reactions in Streptomyces fulvoviolaceus NRRL B 2870
Subsystem of EMBL GEMs Streptomyces fulvoviolaceus NRRL B 2870, a genome-scale metabolic model of Streptomyces fulvoviolaceus NRRL B 2870. It holds 233 reactions.

Boundary reactions, extracellular space, both ways: (S)-Propane-1,2-diol; D-Glucose; H2O; 2',3'-Cyclic AMP; 2',3'-Cyclic CMP; 2',3'-Cyclic GMP; 2',3'-Cyclic UMP; 2-Dehydro-D-gluconate; H+; 2 Hydroxymethyl phenol; L-Leucine; 3'-AMP; 3'-cmp; 3'-GMP; 3 Hydroxyphenylacetic acid; 3'-UMP; 4-Hydroxybenzaldehyde; 4-Hydroxybenzoate; 4-Hydroxy-L-threonine; Chloride; Dextrin; Starch; L-Arabinose; Alpha-L-Arabinan (3 subunits); L Arabinitol; 4-Aminobutanoate; Acetaldehyde; N-Acetyl-D-glucosamine; Acetate; Choline; N-Acetylneuraminate; Phosphate; Acetyl-cystine-bimane; Adenosine; Inosine; Ammonium; Adenine; Acetamide; 2-Oxoglutarate; L-Malate; D-Alanyl-D-alanine; L-Asparagine; D-Alanine; L-Glutamine; L-Threonine; L-Arginine; Allantoin; AMP; Cys-Gly; Maltose; D Arabinose; Fe3+; Arbutin; L-Lysine; Ornithine; L-Aspartate; L-Phenylalanine; Arsenite; Arsenate; Potassium; L-Proline; Beta-Alanine; Cellobiose; Methanol; Bimane; Butanol; Butanesulfonate; Butanesulfonate; Butyrate (n-C4:0); Benzoate; Calcium; Cellulose (n=4 repeating units); Choline sulfate; N,N'-diacetylchitobiose; Citrate; Magnesium; Mn2+; Co2+; Zinc; Succinate; Formate; Oxalate; CMP; CO2; Carbon monoxide; L-Carnitine; Cytosine; Cu2+; Cu+; O2; L-Glutamate; Deoxyadenosine; DAMP; Decanoate (n-C10:0); DCMP; Deoxycytidine; DGMP; Deoxyguanosine; D-Lactate; Deoxyribose; DTMP; 1-deoxy-D-xylulose; Celluose (n=500 repeating units, beta-1,4 glc); D-Galacturonate; Ethanesulfonate; Ethanesulfonate; Ethanol; H2; Fe2+; Enterochelin; Formamide; D-Fructose; Fumarate; Sn-Glycero-3-phosphocholine; Sn-Glycero-3-phosphoethanolamine; D-Galactose; L-Galactonate; Galactitol; D-Glucosamine; Reduced glutathione; D-Gluconate; D Gluconate; D-Glucarate; D-Glucuronate; Beta-1,3/1,4-glucan (Barley, n=1500, Glc beta1->3,4 Glc); Beta-1,3/1,4-glucan (Barley, n=6, Glc beta1->3,4 Glc); Beta-1,3/1,4-glucan (Barley, n=4, Glc beta1->3,4 Glc); Glycerol 3-phosphate; D-Glyceraldehyde; Glycine betaine; Glycerol 2-phosphate; Glycolate; Glycerol; GMP; Guanosine; Guanine; Hydrogen sulfide; 3-hydroxycinnamic acid; Hexanesulfonate; L-Histidine; 4-Hydroxyphenylacetate; 3-(3-hydroxy-phenyl)propionate; Hydroquinone; Hypoxanthine; Taurine; Isocitrate; L-Isoleucine; IMP; Myo-Inositol; Isethionic acid.

Boundary reactions, extracellular space, both ways: Isethionate; Alpha L Arabinan; Lactose; L-Cysteate; L-Lactate; Laminaribiose; Laminarin (n=30 repeat units, beta -1,3 glc); D-Malate; Maltoheptaose; D-Mannose; Mannotetraose; Two linked disacharide pentapeptide murein units (uncrosslinked, middle of chain); Two disacharide linked murein units, pentapeptide crosslinked tetrapeptide (A2pm->D-ala) (middle of chain); Two disacharide linked murein units, pentapeptide corsslinked tripeptide (A2pm->A2pm) (middle of chain); Three linked disacharide pentapeptide murein units (uncrosslinked, middle of chain); Three disacharide linked murein units (pentapeptide crosslinked tetrapeptide (A2pm->D-ala) tetrapeptide corsslinked tetrapeptide (A2pm->D-ala)) (middle of chain); Two disacharide linked murein units, tetrapeptide corsslinked tetrapeptide (A2pm->D-ala) (middle of chain); Three disacharide linked murein units (tetrapeptide crosslinked tetrapeptide (A2pm->D-ala) & tetrapeptide corsslinked tetrapeptide (A2pm->D-ala)) (middle of chain); Two linked disacharide pentapeptide and tetrapeptide murein units (uncrosslinked, middle of chain); Two linked disacharide tetrapeptide murein units (uncrosslinked, middle of chain); Two linked disacharide tetrapeptide and tripeptide murein units (uncrosslinked, middle of chain); Two linked disacharide pentapeptide and tripeptide murein units (uncrosslinked, middle of chain); L-Methionine; Undecaprenyl-diphospho-N-acetylmuramoyl-(N-acetylglucosamine)-L-ala-D-glu-meso-2,6-diaminopimeloyl-D-ala-D-ala; Undecaprenyl diphosphate; Methanesulfonate; M-Xylene; NMN; Nitrite; UMP; Nitrate; Nitric oxide; Oxaloacetate; Undecaprenyl diphosphate galactose-rhamnose-mannose-abequose-acetyl; Octanoate (n-C8:0); Orotate; Phenylacetic acid; Phthiocerol dimycocerosate A (Mtb); (R)-Pantothenate; Propionate (n-C3:0); L-Prolinylglycine; Putrescine; P-methyltoluene; Pyruvate; Sulfate; Urate; L-Tyrosine; L-Valine; Raffinose; Spermidine; Urea; D-Ribose; L-Rhamnose; Salmochelin-S4; Salicin; D-Sorbitol; Shikimate; Sulfur; Sulfoacetate; Sulfoacetate; D-tartrate; L-tartrate; Tetrathionate; Toluene; Trehalose; Thiosulfate; Uracil; Vanillin; Xanthine; Xanthosine 5'-phosphate; Xanthosine; Xylan (12 backbone units, 3 glcur side chain); Xylan (4 backbone units, 1 glcur side chain); Xylan (8 backbone units, 2 glcur side chain); Xylotriose; D-Xylose; Xylobiose; L-Xylulose.

Boundary reactions, cytosol, leaves the system: 4-Hydroxy-benzyl alcohol; 5'-deoxyribose; Heme O; Lipoate (protein bound); Siroheme.